Ascorbate and aldarate metabolism - Pongo abelii (Sumatran orangutan)
KEGG pathway pon00053
Organism: Pongo abelii (Sumatran orangutan) (Eukaryotes > Animals > Mammals > Primates)
The steps and any description are KEGG's general ones. This genome's genes are matched to them by orthology.
Class: Metabolism > Carbohydrate metabolism

Ascorbate biosynthesis, animals, glucose-1P => ascorbate (module M00129, partly present)
1) D-Glucose 1-phosphate => UDP-glucose. UTP + D-Glucose 1-phosphate <=> Diphosphate + UDP-glucose (R00289, EC 2.7.7.9). Catalysed by UTP--glucose-1-phosphate uridylyltransferase: UGP2 (100173462).
2) UDP-glucose => UDP-glucuronate. UDP-glucose + H2O + 2 NAD+ <=> UDP-glucuronate + 2 NADH + 2 H+ (R00286, EC 1.1.1.22). Catalysed by UDPglucose 6-dehydrogenase: UGDH (100174620).
3) UDP-glucuronate <=> beta-D-Glucuronoside. UDP-glucuronate + ROH <=> UDP + beta-D-Glucuronoside (R01383, EC 2.4.1.17). Catalysed by glucuronosyltransferase: UGT2B7 (100171521), UGT1A3 (100172533), UGT2A3 (100174202), UGT1A7 (100431382), 100441531, 100442747, 100444573, 100445423, 100446313, UGT2B4 (100446928), 100447519, UGT2A1 (100447782), UGT2B17 (100460599), UGT2B15 (100461334).
4) beta-D-Glucuronoside => D-Glucuronate. H2O + beta-D-Glucuronoside <=> D-Glucuronate + Alcohol (R01478, EC 3.2.1.31). Catalysed by beta-glucuronidase: GUSB (100173726), 100439268, 100457728; klotho: KL (100439507).
5) D-Glucuronate <=> L-Gulonate. L-Gulonate + NADP+ <=> D-Glucuronate + NADPH + H+ (R01481, EC 1.1.1.2). Catalysed by alcohol dehydrogenase (NADP+): AKR1A1 (100173796).
6) L-Gulonate <=> L-Gulono-1,4-lactone. L-Gulono-1,4-lactone + H2O <=> L-Gulonate (R02933, EC 3.1.1.17). Catalysed by gluconolactonase: RGN (100174578).
7) L-Gulono-1,4-lactone => Ascorbate. Reaction R03184 then R00647 or R10053. No gene is listed for this step.

Further reactions
  myo-Inositol => D-Glucuronate. myo-Inositol + Oxygen <=> D-Glucuronate + H2O (R01184, EC 1.13.99.1). Catalysed by inositol oxygenase: MIOX (100171604).
  L-Galactose => L-Galactono-1,4-lactone. L-Galactose + NAD+ <=> L-Galactono-1,4-lactone + NADH + H+ (R07675, EC 1.1.1.122). Catalysed by D-threo-aldose 1-dehydrogenase: HSD17B14 (100447666).
  UDP-glucuronate => D-Glucuronate. UDP-glucuronate + H2O <=> UDP + D-Glucuronate (R08615, EC 2.4.1.17). Catalysed by glucuronosyltransferase: UGT2B7, UGT1A3, UGT2A3, UGT1A7, 100441531, 100442747, 100444573, 100445423, 100446313, UGT2B4, 100447519, UGT2A1, UGT2B17, UGT2B15.
  D-Glucuronolactone <=> D-Glucarate. D-Glucuronolactone + NAD+ + 2 H2O <=> D-Glucarate + NADH + H+ (R02957, EC 1.2.1.3). Catalysed by aldehyde dehydrogenase (NAD+): ALDH3A2 (100171557), ALDH2 (100171596), ALDH1B1 (100174654), ALDH1B1 (129047785); aldehyde dehydrogenase family 9 member A1: ALDH9A1 (100173126); aldehyde dehydrogenase family 7 member A1: 100451192, ALDH7A1 (100461726).
  2,5-Dioxopentanoate <=> 2-Oxoglutarate. 2,5-Dioxopentanoate + NADP+ + H2O <=> 2-Oxoglutarate + NADPH + H+ (R00264, EC 1.2.1.3). Catalysed by aldehyde dehydrogenase (NAD+): ALDH3A2, ALDH2, ALDH1B1.
